Phospholipid biosynthesis in Aquisalimonas 2447

Genome GCF_012044895.1 (Gammaproteobacteria); 7 of 8 orthologous groups present.

- PlsB, Glycerol-3-phosphate O-acyltransferase (COG2937; EC 2.3.1.15): KU884_RS05245 (WP_167781628.1, 476 aa)
- PlsC, 1-acyl-sn-glycerol-3-phosphate acyltransferase (COG0204; EC 2.3.1.51): KU884_RS00025 (WP_254432283.1, 269 aa), KU884_RS02705 (WP_167781177.1, 899 aa), KU884_RS06060 (WP_167781798.1, 273 aa), KU884_RS06125 (WP_167781813.1, 244 aa)
- CdsA, CDP-diglyceride synthetase (COG0575; EC 2.7.7.41): KU884_RS10495 (WP_167782595.1, 271 aa)
- Cls, Phosphatidylserine/phosphatidylglycerophosphate/cardiolipin synthase (COG1502; EC 2.7.8.8): KU884_RS01165 (WP_167780904.1, 474 aa), KU884_RS14315 (WP_167783261.1, 497 aa)
- Psd, Phosphatidylserine decarboxylase (COG0688; EC 4.1.1.65): KU884_RS05370 (WP_167781651.1, 310 aa)
- PgsA, Phosphatidylglycerophosphate synthase (COG0558; EC 2.7.8.5): KU884_RS09850 (WP_167782487.1, 193 aa), KU884_RS16945 (WP_167783716.1, 235 aa)
- PgpA, Phosphatidylglycerophosphatase A (COG1267; EC 3.1.3.27): KU884_RS03275 (WP_167781282.1, 166 aa)
Not found in this genome: PgpB (COG0671)
